Lipopolysaccharide biosynthesis in Affinirhizobium straminoryzae

Class: Bacterial outer membrane biogenesis. Proteins placed by automatic annotation (unreviewed entries).

Member: 3-deoxy-8-phosphooctulonate synthase (EC 2.5.1.55). Genes: kdsA (FNA46_03700, A0A549TFW8)
  D-arabinose 5-phosphate + phosphoenolpyruvate + H2O = 3-deoxy-alpha-D-manno-2-octulosonate-8-phosphate + phosphate [RHEA:14053]
